Organism: Martinezella multihospitum. Proteins placed by automatic annotation (unreviewed entries).

Member: thymidylate synthase (EC 2.1.1.45). Genes: thyA (GA0061103_6083, A0A1C3WR79)
  dUMP + (6R)-5,10-methylene-5,6,7,8-tetrahydrofolate = 7,8-dihydrofolate + dTMP [RHEA:12104]

Pathway: dTTP biosynthesis (pyrimidine metabolism) in Martinezella multihospitum.
